A KEGG organism pathway
Organism: Peptoniphilus sp. ING2-D1G (Prokaryotes > Bacteria > other Bacillota > Peptoniphilus)
Genes are placed on KEGG's reference pathway by orthology. The organism may not use every step.

## Reactions
  Acetyl-CoA => Acetoacetyl-CoA. 2 Acetyl-CoA <=> CoA + Acetoacetyl-CoA (R00238, EC 2.3.1.9). Catalysed by acetyl-CoA C-acetyltransferase: thlA (ING2D1G_1410).
  2-Phosphoglycolate => Glycolate. 2-Phosphoglycolate + H2O <=> Glycolate + Orthophosphate (R01334, EC 3.1.3.18). Catalysed by phosphoglycolate phosphatase: ING2D1G_0427.
  Hydroxypyruvate => D-Glycerate. D-Glycerate + NAD+ <=> Hydroxypyruvate + NADH + H+ (R01388, EC 1.1.1.29). Catalysed by glycerate dehydrogenase: ING2D1G_1450.
  Glycine => Ammonia. Glycine + Tetrahydrofolate + NAD+ <=> 5,10-Methylenetetrahydrofolate + Ammonia + CO2 + NADH + H+ (R01221, EC 1.4.1.27). Catalysed by dihydrolipoyl dehydrogenase: acoL (ING2D1G_0409); glycine cleavage system T protein (aminomethyltransferase): ING2D1G_0646.
  Glycolate <=> Glyoxylate. Glycolate + NAD+ <=> Glyoxylate + NADH + H+ (R00717, EC 1.1.1.29). Catalysed by glycerate dehydrogenase: ING2D1G_1450.
  L-Glutamate => L-Glutamine. ATP + L-Glutamate + Ammonia <=> ADP + Orthophosphate + L-Glutamine (R00253, EC 6.3.1.2). Catalysed by glutamine synthetase: glnN (ING2D1G_0508).
  D-Glycerate => 2-Phospho-D-glycerate. D-Glycerate + ATP <=> 2-Phospho-D-glycerate + ADP (R08572, EC 2.7.1.165). Catalysed by glycerate 2-kinase: ING2D1G_1257.

This pathway is Glyoxylate and dicarboxylate metabolism - Peptoniphilus sp. ING2-D1G.
KEGG pathway ped00630
Class: Metabolism > Carbohydrate metabolism
